Organism: Rattus norvegicus

Inferred computationally, by protein orthology, from the curated human pathway; names of forms and residue numbers follow that pathway's proteins.

Steps, following the curated links (steps without a link are placed after those that make their inputs):

Reaction 1: IL6 binds IL6R-2
Inputs: IL6 + IL6R-2
Outputs: IL6:IL6R-2
Location: extracellular region
Where:
  IL6:IL6R-2 = complex of IL6, IL6R-2
PMID: 16707558, 2788034
Next: step 2
Leads on, in another pathway, to: IL6:sIL6R binds sgp130

Reaction 2: IL6:sIL6R binds to JAKs:IL6RB (gp130)
Inputs: IL6:IL6R-2 [extracellular region] + IL6ST:JAK1, JAK2, (TYK2) [plasma membrane]
Outputs: IL6:sIL6R:IL6RB:JAKs [plasma membrane]
Negative regulators: IL6:IL6R-2:IL6ST-2 [extracellular region]
Where:
  IL6ST:JAK1, JAK2, (TYK2) = complex of JAK1, JAK2, (TYK2), IL6ST
  JAK1, JAK2, (TYK2) = any of A0A8I6AM23, Jak2, TYK2
  IL6:sIL6R:IL6RB:JAKs = complex of IL6:IL6R-2, IL6ST:JAK1, JAK2, (TYK2)
  IL6:IL6R-2:IL6ST-2 = complex of IL6:IL6R-2, IL6ST-2
PMID: 2261637, 16707558, 2788034
Next: step 5

Reaction 3: IL6 binds IL6R
Inputs: IL6 [extracellular region] + IL6R [plasma membrane]
Outputs: IL6:IL6R [plasma membrane]
Negative regulators: IL6R:IL6R inhibitors [plasma membrane]
Where:
  IL6:IL6R = complex of IL6, IL6R
  IL6R:IL6R inhibitors = complex of IL6R, IL6R inhibitors
  IL6R inhibitors = any of sarilumab (7999), satralizumab (9093), tocilizumab (6881)
PMID: 2788034
Next: step 4

Reaction 4: IL6:IL6R binds IL6ST:JAKs
Inputs: IL6ST:JAK1, JAK2, (TYK2) + IL6:IL6R
Outputs: IL6:IL6RA:IL6RB:JAKs
Location: plasma membrane
Where:
  IL6:IL6RA:IL6RB:JAKs = complex of IL6ST:JAK1, JAK2, (TYK2), IL6:IL6R
PMID: 2788034
Next: step 5

Reaction 5: Assembly of hexameric IL-6 receptor
Inputs: 2 IL6 receptor trimer:JAKs
Outputs: IL6 receptor hexamer:JAKs
Location: plasma membrane
Where:
  IL6 receptor trimer:JAKs = any of IL6:IL6RA:IL6RB:JAKs, IL6:sIL6R:IL6RB:JAKs
  IL6 receptor hexamer:JAKs = complex of 2 IL6 receptor trimer:JAKs
PMID: 15895091, 12829785, 20554759, 10494829, 16741736
Next: step 6

Reaction 6: JAK activation
Inputs: 12 ATP [cytosol] + IL6 receptor hexamer:JAKs [plasma membrane]
Outputs: IL6 receptor hexamer:Activated JAKs [plasma membrane] + 12 ADP [cytosol]
Where:
  IL6 receptor hexamer:Activated JAKs = complex of 2 IL6 receptor trimer:Activated JAKs
  IL6 receptor trimer:Activated JAKs = any of IL6:IL6RA:IL6RB:Activated JAKs, IL6:sIL6R:IL6RB:Activated JAKs
  IL6:IL6RA:IL6RB:Activated JAKs = complex of IL6RB:Activated JAKs, IL6:IL6R
  IL6RB:Activated JAKs = complex of IL6ST, Activated JAK1, JAK2, TYK2
  Activated JAK1, JAK2, TYK2 = any of p-Y1034-JAK1 homologue A0A8I6AM23, p-Y1007-Jak2, p-Y1054-TYK2 (Tyk2)
  p-Y1034-JAK1 homologue A0A8I6AM23: with O4'-phospho-L-tyrosine at 1034
  p-Y1007-Jak2: with O4'-phospho-L-tyrosine at 1007
  p-Y1054-TYK2 (Tyk2): with O4'-phospho-L-tyrosine at 1054
  IL6:sIL6R:IL6RB:Activated JAKs = complex of IL6:IL6R-2, IL6RB:Activated JAKs
PMID: 11742534, 8986719, 8272873, 11287676, 18178840, 9382798, 7531704, 8134389
Next: step 7
Leads on, in another pathway, to: IL6-activated JAK1 phosphorylates CD274; CD274 N-linked glycosylation in ER

Reaction 7: Phosphorylation of gp130
Inputs: IL6 receptor hexamer:Activated JAKs [plasma membrane] + 20 ATP [cytosol]
Outputs: Tyrosine phosphorylated IL6 receptor hexamer:Activated JAKs [plasma membrane] + 20 ADP [cytosol]
Where:
  Tyrosine phosphorylated IL6 receptor hexamer:Activated JAKs = complex of 2 IL6:IL6RA:Tyrosine phosphorylated IL6RB:Activated JAKs
  IL6:IL6RA:Tyrosine phosphorylated IL6RB:Activated JAKs = any of IL6:IL6RA:Tyrosine phosphorylated IL6RB:Activated JAKs, IL6:sIL6R:Tyrosine phosphorylated IL6ST:Activated JAKs
  IL6:sIL6R:Tyrosine phosphorylated IL6ST:Activated JAKs = complex of IL6:IL6R-2, Tyrosine phosphorylated IL6ST:Activated JAKs
  Tyrosine phosphorylated IL6ST:Activated JAKs = complex of phospho-Il6st {O4'-phospho-L-tyrosine at 767, O4'-phospho-L-tyrosine at 814, O4'-phospho-L-tyrosine at 905, O4'-phospho-L-tyrosine at 915, O4'-phospho-L-tyrosine at 759}, Activated JAK1, JAK2, TYK2
PMID: 8662591, 7871433, 7812050, 16868551
Next: step 8
Leads on, in another pathway, to: PTPN11 binds p-Y759-IL6ST; SOCS3 binds IL6ST; STATs bind gp130 phosphotyrosines

Reaction 8: Tyrosine phosphorylated IL6ST binds STAT3
Inputs: Tyrosine phosphorylated IL6 receptor hexamer:Activated JAKs [plasma membrane] + STAT3 [cytosol]
Outputs: Tyrosine phosphorylated IL6 receptor hexamer:Activated JAKs:STAT3 [plasma membrane]
Where:
  Tyrosine phosphorylated IL6 receptor hexamer:Activated JAKs:STAT3 = complex of Tyrosine phosphorylated IL6 receptor hexamer:Activated JAKs, STAT3
PMID: 8662591, 8662795
Next: step 9

Reaction 9: Tyrosine phosphorylation of STAT3 by IL6 receptor
Inputs: Tyrosine phosphorylated IL6 receptor hexamer:Activated JAKs:STAT3 [plasma membrane] + ATP [cytosol]
Outputs: Tyrosine phosphorylated IL6 receptor hexamer:Activated JAKs:p-Y705-STAT3 [plasma membrane] + ADP [cytosol]
Catalyst: Tyrosine phosphorylated IL6 receptor hexamer:Activated JAKs:STAT3 [plasma membrane], protein tyrosine kinase activity (active unit: Activated JAK1, JAK2, TYK2) (EC 2.7.10.2)
Where:
  Tyrosine phosphorylated IL6 receptor hexamer:Activated JAKs:p-Y705-STAT3 = complex of Tyrosine phosphorylated IL6 receptor hexamer:Activated JAKs, phospho-Stat3(1-770) {O4'-phospho-L-tyrosine at 705}
PMID: 7510216, 8140422, 7512451, 8626374
Next: step 10

Reaction 10: p-Y705-STAT3 dissociates from IL6 receptor
Inputs: Tyrosine phosphorylated IL6 receptor hexamer:Activated JAKs:p-Y705-STAT3 [plasma membrane]
Outputs: Tyrosine phosphorylated IL6 receptor hexamer:Activated JAKs [plasma membrane] + phospho-Stat3(1-770) {O4'-phospho-L-tyrosine at 705} [cytosol]
PMID: 8140422
Leads on, in another pathway, to: p-Y705-STAT3 dimerizes

Reaction 11: CDH1 forms cis-clusters
Inputs: 5 Man,Man9GlucNAc2,p-3S-CDH1:CTNNB1,JUP:CTNNA1:CTNND1
Outputs: Homotypic CDH1 cis-cluster
Location: plasma membrane
Where:
  Man,Man9GlucNAc2,p-3S-CDH1:CTNNB1,JUP:CTNNA1:CTNND1 = any of Man,Man9GlucNAc2,p-3S-CDH1:JUP:CTNNA1:CTNND1, Man,Man9GlucNAc2,p-3S-CDH1:CTNNB1:CTNNA1:CTNND1
  Man,Man9GlucNAc2,p-3S-CDH1:JUP:CTNNA1:CTNND1 = complex of CTNND1, Man,Man9GlucNAc2,p-3S-CDH1:JUP:CTNNA1
  Man,Man9GlucNAc2,p-3S-CDH1:JUP:CTNNA1 = complex of CTNNA1, Man,Man9GlucNAc2,p-3S-CDH1:JUP
  Man,Man9GlucNAc2,p-3S-CDH1:JUP = complex of JUP, phospho-Man,Man9GlucNAc2,p-3S-CDH1 (Cdh1)
  phospho-Man,Man9GlucNAc2,p-3S-CDH1 (Cdh1): with N4-(N-acetylamino)glucosyl-L-asparagine at 558, N4-(N-acetylamino)glucosyl-L-asparagine at 570, N4-(N-acetylamino)glucosyl-L-asparagine at 622, N4-(N-acetylamino)glucosyl-L-asparagine at 637, O-mannosyl-L-serine at 280, O-mannosyl-L-threonine at 285, O-mannosyl-L-threonine at 358, O-mannosyl-L-threonine at 470, O-mannosyl-L-threonine at 472, O-mannosyl-L-threonine at 509, O-mannosyl-L-threonine at 576, O-mannosyl-L-threonine at 578, O-mannosyl-L-threonine at 580, O-phospho-L-serine at 838, O-phospho-L-serine at 851, O-phospho-L-serine at 853
  Man,Man9GlucNAc2,p-3S-CDH1:CTNNB1:CTNNA1:CTNND1 = complex of Man,Man9GlucNAc2,p-3S-CDH1:CTNNB1:CTNNA1, CTNND1
  Man,Man9GlucNAc2,p-3S-CDH1:CTNNB1:CTNNA1 = complex of Man,Man9GlucNAc2,p-3S-CDH1:CTNNB1, CTNNA1
  Man,Man9GlucNAc2,p-3S-CDH1:CTNNB1 = complex of phospho-Man,Man9GlucNAc2,p-3S-CDH1 (Cdh1), CTNNB1
  Homotypic CDH1 cis-cluster = complex of 5 Man,Man9GlucNAc2,p-3S-CDH1:CTNNB1,JUP:CTNNA1:CTNND1
PMID: 25600236, 38045551, 9700170
Follows, from another pathway: CDH1 associates with CTNND1
Next: step 12

Reaction 12: CDH1-associated CTNNA1 binds F-actin
Inputs: 5 F-actin (all) [cytosol] + Homotypic CDH1 cis-cluster [plasma membrane]
Outputs: Homotypic CDH1 cis-cluster:F-actin [plasma membrane]
Where:
  Homotypic CDH1 cis-cluster:F-actin = complex of 5 F-actin (all), Homotypic CDH1 cis-cluster
PMID: 25600236, 38045551, 9700171, 38969637
Next: step 13, step 14

Reaction 13: CDH1-associated CTNNA1 binds VCL
Inputs: Homotypic CDH1 cis-cluster:F-actin [plasma membrane] + 5 VCL(1-1134) [cytosol]
Outputs: Homotypic CDH1 cis-cluster:F-actin:VCL [plasma membrane]
Where:
  Homotypic CDH1 cis-cluster:F-actin:VCL = complex of Homotypic CDH1 cis-cluster:F-actin, 5 VCL(1-1134)
PMID: 38377188, 38045551, 9700171, 38969637, 27992406
Next: step 14

Reaction 14: CDH1 forms homotypic trans-dimers
Inputs: Homotypic CDH1 cis-cluster:F-actin:VCL [plasma membrane] + 120 Ca2+ [extracellular region] + trans-homotypic CDH1 cluster:F-actin:VCL [plasma membrane]
Outputs: Homotypic CDH1 trans-dimer cluster [plasma membrane]
Where:
  trans-homotypic CDH1 cluster:F-actin:VCL = complex of 5 F-actin (all), 5 VCL(1-1134), 5 Man,Man9GlucNAc2,p-3S-CDH1:CTNNB1,JUP:CTNNA1:CTNND1
  Homotypic CDH1 trans-dimer cluster = complex of 5 Homotypic CDH1 trans-dimer
  Homotypic CDH1 trans-dimer = complex of 2 Man,Man9GlucNAc2,p-3S-CDH1:CTNNB1,JUP:CTNNA1:CTNND1:F-actin:VCL, 24 Ca2+
  Man,Man9GlucNAc2,p-3S-CDH1:CTNNB1,JUP:CTNNA1:CTNND1:F-actin:VCL = complex of F-actin (all), VCL(1-1134), Man,Man9GlucNAc2,p-3S-CDH1:CTNNB1,JUP:CTNNA1:CTNND1
PMID: 8598933, 9201910, 25600236, 38045551, 9700170

Reaction 15: Cell-to-cell contact through homophilic cadherin interactions inhibits RAC1/CDC42 ubiquitination
Inputs: 3 ubiquitin [cytosol] + RAC1:GTP,(CDC42:GTP) [plasma membrane]
Outputs: Ub-RAC1:GTP,(Ub-CDC42:GTP) [plasma membrane]
Catalyst: RAC1,(CDC42) Ubiquitin Ligase [cytosol], ubiquitin-protein transferase activity (active unit: RAC1,(CDC42) Ubiquitin Ligase) (EC 6.3.2.19)
Negative regulators: Engaged CDH1,(CDH11) [plasma membrane]
Where:
  ubiquitin = any of Uba52(1-76), Ubc(1-76), UBB(1-76), Rps27a(1-76)
  RAC1:GTP,(CDC42:GTP) = any of Rac1:GTP, CDC42:GTP
  Rac1:GTP = complex of GTP, Rac1
  CDC42:GTP = complex of GTP, CDC42
  Ub-RAC1:GTP,(Ub-CDC42:GTP) = any of Ub-RAC1:GTP, Ub-CDC42:GTP
  Ub-RAC1:GTP = complex of Ub-RAC1 (Rac1), GTP
  Ub-RAC1 (Rac1): with ubiquitinylated lysine
  Ub-CDC42:GTP = complex of Ub-CDC42 (Cdc42), GTP
  Ub-CDC42 (Cdc42): with ubiquitinylated lysine
  RAC1,(CDC42) Ubiquitin Ligase = any of (RAC1 E3 ubiquitin ligases), (CDC42 E3 ubiquitin ligases)
  (RAC1 E3 ubiquitin ligases) = any of XIAP, BIRC2, HACE1, RNF19B
  (CDC42 E3 ubiquitin ligases) = any of XIAP, A0A8I6A9T1
  Engaged CDH1,(CDH11) = any of Homotypic CDH1 trans-dimer cluster, Homotypic CDH11 trans dimer
  Homotypic CDH11 trans dimer = complex of 24 Ca2+, 2 CDH11:CTNDD1:CTNNB1/JUP:CTNNA1
  CDH11:CTNDD1:CTNNB1/JUP:CTNNA1 = any of CDH11:CTNND1:CTNNB1:CTNNA1, CDH11:CTNND1:JUP:CTNNA1
  CDH11:CTNND1:CTNNB1:CTNNA1 = complex of CDH11:CTNND1:CTNNB1, CTNNA1
  CDH11:CTNND1:CTNNB1 = complex of CDH11, CTNNB1, CTNND1
  CDH11:CTNND1:JUP:CTNNA1 = complex of CTNNA1, CDH11:CTNND1:JUP
  CDH11:CTNND1:JUP = complex of CDH11, JUP, CTNND1
PMID: 22036506, 23512198, 24470018, 34215617, 19852956, 37485351, 25659579, 22614015, 15254018, 26279033, 28317937, 22117219, 35858925, 28661476, 19671682, 16481404, 24276241

Reaction 16: RAC1, CDC42 activate NFκB
Inputs: NFKB1(1-433):RELA [cytosol]
Outputs: NFKB1(1-433):RELA [nucleoplasm]
Activated by: RAC1:GTP,(CDC42:GTP) [plasma membrane]
Where:
  NFKB1(1-433):RELA = complex of RELA, NFKB1(1-433)
PMID: 18565826, 27109029, 15378016, 28234980, 23665120, 20204677, 32178475, 24683532

Genes (sub-pathways included) (39): 6881, 7999, 9093, A0A8I6A9T1, A0A8I6AM23, Arhgef4, Birc2, Cbll1, Cdc42, Cdh1, Cdh11, Ctnna1, Ctnnb1, Ctnnd1, Ctsb, Ctsl, Ctss, Farp2, Hace1, Il6, Il6r, Il6st, Jak2, Jup, Nfkb1, Rac1, Rela, Rnf19b, Rps27a, Src, Stat3, Tiam1, Tyk2, Uba52, Ubb, Ubc, Vav2, Vcl, Xiap

Name of the pathway: Activation of STAT3 by cadherin engagement
Reactome R-RNO-9958825

Part of: Adherens junctions interactions
Sub-pathways:
- SRC activates STAT3 in a quantitative manner, through Cadherin-11 (CDH11), RAC1 and gp130 (IL6ST)

PMID: 24470979, 15007380, 19935869, 21619876, 10458605, 32198236, 19852956, 16107692, 19671682, 23541910, 19851315, 23244248